C5-Branched dibasic acid metabolism in Phaeodactylum tricornutum (strain CCAP 1055/1)
Subsystem of Path2Models BMID000000140419, a genome-scale metabolic model of Phaeodactylum tricornutum (strain CCAP 1055/1). It holds 1 reaction and 1 gene.
The model assigns no subsystems; reactions are grouped by the KEGG pathway of their KEGG reaction, so a group may be only a fragment of its pathway. Arrows are two-way because the pipeline did not curate directions.

- H(+) + 2 pyruvate ⇌ CO(2) + 2-acetyllactate in the intracellular. pyruvate:pyruvate acetaldehydetransferase (decarboxylating) (EC 2.2.1.6, 4.1.3.18), encoded by PHATRDRAFT_56476.